CoA synthesis in Phascolarctobacterium succinatutens YIT 12067
Subsystem of AGORA2 Phascolarctobacterium succinatutens YIT 12067, a genome-scale metabolic model of Phascolarctobacterium succinatutens YIT 12067, version 2.01. It holds 11 reactions and 9 genes.
Reactions are grouped by the subsystem they have in other AGORA2 strains.

1. acyl-carrier protein synthase, EC 2.7.8.7
   apoprotein + CoA -> acyl carrier protein + H+ + adenosine 3,5-bismonophosphate(4-)  (cytoplasm)
   Genes: 626939.3.peg.1201
   MetaNetX MNXR81542

2. 3-methyl-2-oxobutanoate hydroxymethyltransferase, EC 2.1.2.11
   3-methyl-2-oxobutanoate + H2O + 5,10-Methylenetetrahydrofolate -> 2-Dehydropantoate + 5,6,7,8-Tetrahydrofolate  (cytoplasm)
   Genes: 626939.3.1342.peg
   MetaNetX MNXR3626

3. 2-dehydropantoate 2-reductase, EC 1.1.1.169
   2-Dehydropantoate + H+ + NADPH -> NADP+ + (R)-Pantoate  (cytoplasm)
   Genes: 626939.3.174.peg

4. pantothenate synthase, EC 6.3.2.1
   beta-alanine + ATP + (R)-Pantoate -> AMP + H+ + (R)-Pantothenate + Diphosphate  (cytoplasm)
   Genes: 626939.3.1343.peg
   MetaNetX MNXR4088

5. Pantothenate Kinase, EC 2.7.1.33
   ATP + (R)-Pantothenate -> D-4-Phosphopantothenate + ADP + H+  (cytoplasm)
   Genes: 626939.3.1103_9.peg
   Rhea 16376; KEGG R03018; MetaNetX MNXR103050

6. Phosphopantothenate-Cysteine Ligase, EC 6.3.2.-, 6.3.2.5
   D-4-Phosphopantothenate + ATP + L-cysteine -> N-((R)-4-Phosphopantothenoyl)-L-cysteine + AMP + H+ + Diphosphate  (cytoplasm)
   Genes: 626939.3.peg.1640
   Rhea 25159; KEGG R04230; MetaNetX MNXR103120

7. Phosphopantothenoylcysteine Decarboxylase, EC 4.1.1.36
   N-((R)-4-Phosphopantothenoyl)-L-cysteine + H+ -> CO2 + Pantetheine 4-phosphate  (cytoplasm)
   Genes: 626939.3.1640.peg
   Rhea 16796; KEGG R03269; MetaNetX MNXR103098

8. Phosphopantetheine Adenylyltransferase (Ec 2.7.7.3)
   ATP + H+ + Pantetheine 4-phosphate -> Dephospho-CoA + Diphosphate  (cytoplasm)
   Genes: 626939.3.1822_15.peg
   MetaNetX MNXR4514

9. Dephospho Coenzyme A Kinase, EC 2.7.1.24
   ATP + Dephospho-CoA -> ADP + CoA + H+  (cytoplasm)
   Genes: 626939.3.1109_12.peg
   Rhea 18248; KEGG R00130; MetaNetX MNXR97762

10. ATP:Pantothenate 4-Phosphotransferase, EC 2.7.1.33
   ATP + pantetheine <-> ADP + H+ + Pantetheine 4-phosphate  (cytoplasm)
   Genes: 626939.3.1103_9.peg
   MetaNetX MNXR5843

11. (R)-4-Phosphopantothenate:L-Cysteine Ligase Ec:6.3.2.5
   D-4-Phosphopantothenate + CTP + L-cysteine -> N-((R)-4-Phosphopantothenoyl)-L-cysteine + CMP + H+ + Diphosphate  (cytoplasm)
   Genes: 626939.3.1640.peg
   MetaNetX MNXR4400